Pathway: RNA degradation - Moniliophthora perniciosa
KEGG pathway mpr03018
Organism: Moniliophthora perniciosa (Eukaryotes > Fungi > Basidiomycetes > Agaricomycetes)
Projected from a reference pathway through KEGG orthologs, so not all of it need apply to this organism.
Class: Genetic Information Processing > Folding, sorting and degradation

The correct processing, quality control and turnover of cellular RNA molecules are critical to many aspects in the expression of genetic information. In eukaryotes, two major pathways of mRNA decay exist and both pathways are initiated by poly(A) shortening of the mRNA. In the 5' to 3' pathway, this is followed by decapping which then permits the 5' to 3' exonucleolytic degradation of transcripts. In the 3' to 5' pathway, the exosome, a large multisubunit complex, plays a key role. The exosome exists in archaeal cells, too. In bacteria, endoribonuclease E, a key enzyme involved in RNA decay and processing, organizes a protein complex called degradosome. RNase E or R interacts with the phosphate-dependent exoribonuclease polynucleotide phosphorylase, DEAD-box helicases, and additional factors in the RNA-degrading complex.

## Interactions and regulation (reference wiring, genes placed by orthology)
- MPER_10046 [PABPC] activates MPER_11217 [CNOT7_8].

## Genes
- MPER_00943: hypothetical protein [K12619; EC 3.1.13.-]
- MPER_01971: hypothetical protein [K12619; EC 3.1.13.-]
- MPER_02102: hypothetical protein [K03514; EC 2.7.7.19]
- MPER_02947: hypothetical protein [K12620]
- MPER_03527: hypothetical protein [K00850; EC 2.7.1.11]
- MPER_04113: hypothetical protein [K12606]
- MPER_05041: hypothetical protein [K01689; EC 4.2.1.11]
- MPER_06519: hypothetical protein [K12627]
- MPER_10046: hypothetical protein [K13126]
- MPER_10647: hypothetical protein [K11600]
- MPER_10986: hypothetical protein [K12608]
- MPER_11064: hypothetical protein [K12604]
- MPER_11217: hypothetical protein [K12581]
- MPER_11234: hypothetical protein [K03681]
- MPER_12027: hypothetical protein [K12618; EC 3.1.13.-]

## Related pathways
- mRNA surveillance pathway
